Organism: Triticum aestivum
Source: MapMan bin assignment (PLAZA 5.0)

Genes assigned to this bin (3):
- LOC780621 (probable tocopherol O-methyltransferase, chloroplastic)
- LOC123128104 (probable tocopherol O-methyltransferase, chloroplastic)
- LOC123137891 (probable tocopherol O-methyltransferase, chloroplastic)

MapMan bin: Redox homeostasis > tocopherol biosynthesis > gamma-tocopherol methyltransferase (VTE4/TMT)
Identifier: 10.6.6
Parent bin: Redox homeostasis > tocopherol biosynthesis
